Protein lipoylation via endogenous pathway in Amazona aestiva

Class: Protein modification. Proteins placed by automatic annotation (unreviewed entries).

Sub-pathway: protein N(6)-(lipoyl)lysine from octanoyl-[acyl-carrier-protein]
Step 2 of 2: lipoyl synthase (EC 2.8.1.8). Genes: LIAS (AAES_98246, A0A0Q3MBE0)
  [[Fe-S] cluster scaffold protein carrying a second [4Fe-4S](2+) cluster] + N(6)-octanoyl-L-lysyl-[protein] + 2 oxidized [2Fe-2S]-[ferredoxin] + 2 S-adenosyl-L-methionine + 4 H(+) = [[Fe-S] cluster scaffold protein] + N(6)-[(R)-dihydrolipoyl]-L-lysyl-[protein] + 4 Fe(3+) + 2 hydrogen sulfide + 2 5'-deoxyadenosine + 2 L-methionine + 2 reduced [2Fe-2S]-[ferredoxin] [RHEA:16585]
